Receptor: FGFR3
Organism: Pan troglodytes

Ligands in cell-cell communication lists:
BGN: listed by ConnectomeDB2025; inferred from the human pair; PMID 25260943
CCN2: listed by ConnectomeDB2025; inferred from the human pair; PMID 23142580
FAM3B: listed by ConnectomeDB2025; inferred from the human pair; PMID 33975953
FGF1: listed by ConnectomeDB2025; inferred from the human pair; PMID 14732692, 16597617, 21894939, 24509440
FGF16: listed by ConnectomeDB2025; inferred from the human pair; PMID 16597617
FGF17: listed by ConnectomeDB2025; inferred from the human pair; PMID 16597617
FGF18: listed by ConnectomeDB2025; inferred from the human pair; PMID 15781473, 16597617
FGF19: listed by ConnectomeDB2025; inferred from the human pair; PMID 16597617
FGF2 (Fibroblast growth factor 2): listed by ConnectomeDB2025; inferred from the human pair; PMID 10574949, 21894939
FGF20: listed by ConnectomeDB2025; inferred from the human pair; PMID 16597617
FGF21: listed by ConnectomeDB2025; inferred from the human pair; PMID 16597617
FGF23: listed by ConnectomeDB2025; inferred from the human pair; PMID 12032146, 16081635, 16597617
FGF4: listed by ConnectomeDB2025; inferred from the human pair; PMID 11486033
FGF5: listed by ConnectomeDB2025; inferred from the human pair; PMID 8663044
FGF6: listed by ConnectomeDB2025; inferred from the human pair; PMID 8663044
FGF8: listed by ConnectomeDB2025; inferred from the human pair; PMID 10574949, 16597617, 8663044
FGF9: listed by ConnectomeDB2025; inferred from the human pair; PMID 10574949, 15231666, 16597617, 8576175, 8663044